AMP biosynthesis via de novo pathway in Frigoriglobus tundricola

Class: Purine metabolism. Proteins placed by automatic annotation (unreviewed entries).

Sub-pathway: AMP from IMP
Step 1 of 2: adenylosuccinate synthase (EC 6.3.4.4). Genes: purA (FTUN_3086, A0A6M5YNA8)
  IMP + L-aspartate + GTP = N(6)-(1,2-dicarboxyethyl)-AMP + GDP + phosphate + 2 H(+) [RHEA:15753]
Step 2 of 2: adenylosuccinate lyase (EC 4.3.2.2). Genes: FTUN_8096 (A0A6M5Z302)
  (2S)-2-[5-amino-1-(5-phospho-beta-D-ribosyl)imidazole-4-carboxamido]succinate = 5-amino-1-(5-phospho-beta-D-ribosyl)imidazole-4-carboxamide + fumarate [RHEA:23920]
  N(6)-(1,2-dicarboxyethyl)-AMP = fumarate + AMP [RHEA:16853]
